One subsystem of AGORA2 Veillonella magna DSM 19857, a genome-scale metabolic model of Veillonella magna DSM 19857, version 2.01: 18 reactions and 2 genes.

- L-alanyl-L-aspartate + H2O ⇌ L-alanine + L-aspartate in the cytosol. Hydrolysis of L-alanyl-L-aspartate (EC 3.4.11.23), encoded by G344_RS0108940 or G344_RS0100405. MetaNetX MNXR63966.
- L-alanyl-L-glutamine + H2O ⇌ L-alanine + L-glutamine in the cytosol. Hydrolysis of L-alanyl-L-glutamine (EC 3.4.11.23), encoded by G344_RS0108940 or G344_RS0100405. MetaNetX MNXR63967.
- L-alanyl-L-glutamate + H2O ⇌ L-alanine + L-glutamate in the cytosol. Hydrolysis of L-alanyl-L-glutamate (EC 3.4.11.23), encoded by G344_RS0108940 or G344_RS0100405. MetaNetX MNXR46338.
- L-alanylglycine + H2O ⇌ L-alanine + Glycine in the cytosol. Hydrolysis of L-alanylglycine (EC 3.4.11.23), encoded by G344_RS0108940 or G344_RS0100405. MetaNetX MNXR63968.
- L-alanyl-L-histidine + H2O ⇌ L-alanine + L-histidine in the cytosol. Hydrolysis of L-alanyl-L-histidine (EC 3.4.11.23), encoded by G344_RS0108940 or G344_RS0100405. MetaNetX MNXR63969.
- L-alanyl-L-leucine + H2O ⇌ L-alanine + L-leucine in the cytosol. Hydrolysis of L-alanyl-L-leucine (EC 3.4.11.23), encoded by G344_RS0108940 or G344_RS0100405. MetaNetX MNXR14387.
- L-alanyl-L-threonine + H2O ⇌ L-alanine + L-threonine in the cytosol. Hydrolysis of L-alanyl-L-threonine (EC 3.4.11.23), encoded by G344_RS0108940 or G344_RS0100405. MetaNetX MNXR80879.
- H2O + L-methionyl-L-alanine ⇌ L-alanine + L-methionine in the cytosol. Hydrolysis of L-methionyl-L-alanine (EC 3.4.11.23), encoded by G344_RS0108940 or G344_RS0100405. MetaNetX MNXR80876.
- Glycyl-L-methionine + H2O ⇌ Glycine + L-methionine in the cytosol. Hydrolysis of Glycyl-L-methionine (EC 3.4.11.23), encoded by G344_RS0108940 or G344_RS0100405. MetaNetX MNXR63965.
- Glycyl-L-asparagine + H2O ⇌ L-asparagine + Glycine in the cytosol. Hydrolysis of Glycyl-L-asparagine (EC 3.4.11.23), encoded by G344_RS0108940 or G344_RS0100405. MetaNetX MNXR63971.
- Glycyl-L-aspartate + H2O ⇌ L-aspartate + Glycine in the cytosol. Hydrolysis of Glycyl-L-aspartate (EC 3.4.11.23), encoded by G344_RS0108940 or G344_RS0100405. MetaNetX MNXR63975.
- Glycyl-L-glutamine + H2O ⇌ L-glutamine + Glycine in the cytosol. Hydrolysis of Glycyl-L-glutamine (EC 3.4.11.23), encoded by G344_RS0108940 or G344_RS0100405. MetaNetX MNXR63972.
- Glycyl-L-glutamate + H2O ⇌ L-glutamate + Glycine in the cytosol. Hydrolysis of Glycyl-L-glutamate (EC 3.4.11.23), encoded by G344_RS0108940 or G344_RS0100405. MetaNetX MNXR63973.
- Glycylleucine + H2O ⇌ Glycine + L-leucine in the cytosol. Hydrolysis of Glycylleucine (EC 3.4.11.2), encoded by G344_RS0108940 or G344_RS0100405. MetaNetX MNXR100349.
- Glycylphenylalanine + H2O ⇌ Glycine + L-phenylalanine in the cytosol. Hydrolysis of Glycylphenylalanine (EC 3.4.11.2), encoded by G344_RS0108940 or G344_RS0100405. MetaNetX MNXR100357.
- Glycylproline + H2O ⇌ Glycine + L-proline in the cytosol. Hydrolysis of Prolylglycine (EC 3.4.13.18), encoded by G344_RS0108940 or G344_RS0100405. MetaNetX MNXR100360.
- Glycyl-L-tyrosine + H2O ⇌ Glycine + L-tyrosine in the cytosol. Hydrolysis of Glycyl-L-tyrosine (EC 3.4.11.23), encoded by G344_RS0108940 or G344_RS0100405. MetaNetX MNXR29607.
- Gly-Cys + H2O → L-cysteine + Glycine in the cytosol. Gly-Cys aminopeptidase, encoded by G344_RS0108940 or G344_RS0100405. MetaNetX MNXR29604.

Subsystem: Peptide metabolism